# Arginine and proline metabolism - Capra hircus (goat)
KEGG pathway chx00330
Organism: Capra hircus (goat) (Eukaryotes > Animals > Mammals > Artiodactyla)
Derived from the reference map by orthology, which does not show that the pathway is active here.
Class: Metabolism > Amino acid metabolism

Proline metabolism (module M00972, complete in this genome):
Step 1: L-Ornithine <=> L-Glutamate 5-semialdehyde. L-Ornithine + 2-Oxoglutarate <=> L-Glutamate 5-semialdehyde + L-Glutamate (R00667, EC 2.6.1.13). Catalysed by ornithine--oxo-acid transaminase: OAT (102179910), 108636344.
Step 2: L-Glutamate 5-semialdehyde <=> (S)-1-Pyrroline-5-carboxylate. L-Glutamate 5-semialdehyde <=> (S)-1-Pyrroline-5-carboxylate + H2O (R03314). Non-enzymatic.
Step 3: (S)-1-Pyrroline-5-carboxylate <=> L-Proline. L-Proline + NAD+ <=> (S)-1-Pyrroline-5-carboxylate + NADH + H+ (R01248, EC 1.5.1.2). Catalysed by pyrroline-5-carboxylate reductase: PYCR2 (102183713), PYCR3 (102184075), PYCR1 (102191174). Alternatively: L-Proline + NADP+ <=> (S)-1-Pyrroline-5-carboxylate + NADPH + H+ (R01251, EC 1.5.1.2). Catalysed by pyrroline-5-carboxylate reductase: PYCR2, PYCR3, PYCR1.
Step 4: L-Proline => (S)-1-Pyrroline-5-carboxylate. L-Proline + Quinone <=> (S)-1-Pyrroline-5-carboxylate + Hydroquinone (R01253, EC 1.5.5.2). Catalysed by proline dehydrogenase: 102182692.

Creatine pathway (module M00047, complete in this genome):
Step 1: L-Arginine <=> Guanidinoacetate. L-Arginine + Glycine <=> L-Ornithine + Guanidinoacetate (R00565, EC 2.1.4.1). Catalysed by glycine amidinotransferase: GATM (102184628).
Step 2: Guanidinoacetate => Creatine. S-Adenosyl-L-methionine + Guanidinoacetate <=> S-Adenosyl-L-homocysteine + Creatine (R01883, EC 2.1.1.2). Catalysed by guanidinoacetate N-methyltransferase: GAMT (102176603).
Step 3: Creatine => Phosphocreatine. ATP + Creatine <=> ADP + Phosphocreatine (R01881, EC 2.7.3.2). Catalysed by creatine kinase: CKMT2 (102171870), CKMT1A (102183273), CKB (106503387); creatine kinase M-type: CKM (102170262).
Step 4: Phosphocreatine => Creatinine. Phosphocreatine <=> Creatinine + Orthophosphate (R07420). Non-enzymatic.

Proline biosynthesis, glutamate => proline (module M00015, complete in this genome):
Step 1: L-Glutamate => L-Glutamyl 5-phosphate. ATP + L-Glutamate <=> ADP + L-Glutamyl 5-phosphate (R00239, EC 2.7.2.11). Catalysed by delta-1-pyrroline-5-carboxylate synthetase: ALDH18A1 (102188107).
Step 2: L-Glutamyl 5-phosphate => L-Glutamate 5-semialdehyde. L-Glutamate 5-semialdehyde + Orthophosphate + NADP+ <=> L-Glutamyl 5-phosphate + NADPH + H+ (R03313, EC 1.2.1.41). Catalysed by delta-1-pyrroline-5-carboxylate synthetase: ALDH18A1.
Step 3: L-Glutamate 5-semialdehyde <=> (S)-1-Pyrroline-5-carboxylate. L-Glutamate 5-semialdehyde <=> (S)-1-Pyrroline-5-carboxylate + H2O (R03314). Non-enzymatic.
Step 4: (S)-1-Pyrroline-5-carboxylate <=> L-Proline. Reaction R01251 (PYCR2, PYCR3, PYCR1), as in step 3 of module M00972.

Polyamine biosynthesis, arginine => ornithine => putrescine (module M00134, complete in this genome):
Step 1: L-Arginine => L-Ornithine. L-Arginine + H2O <=> L-Ornithine + Urea (R00551, EC 3.5.3.1). Catalysed by arginase: ARG1 (100860853), ARG2 (102171613).
Step 2: L-Ornithine => Putrescine. L-Ornithine <=> Putrescine + CO2 (R00670, EC 4.1.1.17). Catalysed by ornithine decarboxylase: 102173140, 102182731, ODC1 (102184631).

GABA biosynthesis, eukaryotes, putrescine => GABA (module M00135, complete in this genome):
Step 1: Putrescine => N-Acetylputrescine. Reaction R01156. No gene is listed for this step.
Step 2: N-Acetylputrescine => N4-Acetylaminobutanal. N-Acetylputrescine + H2O + Oxygen <=> N4-Acetylaminobutanal + Ammonia + Hydrogen peroxide (R04025, EC 1.4.3.4). Catalysed by monoamine oxidase: MAOA (102169371), 102180115, 108633215.
Step 3: N4-Acetylaminobutanal => 4-Acetamidobutanoate. N4-Acetylaminobutanal + NAD+ + H2O <=> 4-Acetamidobutanoate + NADH + H+ (R05050, EC 1.2.1.3). Catalysed by aldehyde dehydrogenase (NAD+): ALDH16A1 (102169617), ALDH2 (102170543), ALDH1B1 (102184718), ALDH3A2 (102189519); aldehyde dehydrogenase family 9 member A1: ALDH9A1 (102174989); aldehyde dehydrogenase family 7 member A1: ALDH7A1 (102187125).
Step 4: 4-Acetamidobutanoate => 4-Aminobutanoate. Reaction R01987. No gene is listed for this step.

Polyamine biosynthesis, arginine => agmatine => putrescine => spermidine (module M00133, partly present):
Step 1: L-Arginine => Agmatine. L-Arginine <=> Agmatine + CO2 (R00566, EC 4.1.1.19). Catalysed by arginine decarboxylase: AZIN2 (102181733).
Step 2: Agmatine => Putrescine. Reaction R01157. No gene is listed for this step.
Step 3: New starting compound: S-Adenosyl-L-methionine => S-Adenosylmethioninamine. S-Adenosyl-L-methionine + H+ <=> S-Adenosylmethioninamine + CO2 (R00178, EC 4.1.1.50). Catalysed by S-adenosylmethionine decarboxylase: AMD1 (102182228).
Step 4: S-Adenosylmethioninamine + Putrescine => Spermidine. S-Adenosylmethioninamine + Putrescine <=> 5'-Methylthioadenosine + Spermidine (R01920, EC 2.5.1.16). Catalysed by spermidine synthase: SRM (102169500).

Further reactions:
L-Glutamate 5-semialdehyde => L-Glutamate. L-Glutamate 5-semialdehyde + NADP+ + H2O <=> L-Glutamate + NADPH + H+ (R13148, EC 1.2.1.88). Catalysed by 1-pyrroline-5-carboxylate dehydrogenase: ALDH4A1 (102171672).
L-Arginine => N(omega)-Hydroxyarginine. L-Arginine + Oxygen + NADPH + H+ <=> N(omega)-Hydroxyarginine + NADP+ + H2O (R00558, EC 1.14.13.39). Catalysed by nitric-oxide synthase, brain: NOS1 (102185490); nitric-oxide synthase, inducible: NOS2 (100860742); nitric-oxide synthase, endothelial: NOS3 (102185338).
N(omega)-Hydroxyarginine => Nitric oxide. NADPH + 2 N(omega)-Hydroxyarginine + 2 Oxygen + H+ <=> NADP+ + 2 Nitric oxide + 2 L-Citrulline + 2 H2O (R00111, EC 1.14.13.39). Catalysed by nitric-oxide synthase, brain: NOS1; nitric-oxide synthase, inducible: NOS2; nitric-oxide synthase, endothelial: NOS3.
4-Guanidinobutanoate <=> 4-Aminobutanoate. 4-Guanidinobutanoate + H2O <=> 4-Aminobutanoate + Urea (R01990, EC 3.5.3.7). Catalysed by taurocyamine/4-guanidinobutanoate/3-guanidinopropanoate hydrolase: AGMAT (102171086).
4-Aminobutanoate => 4-Guanidinobutanoate. L-Arginine + 4-Aminobutanoate <=> L-Ornithine + 4-Guanidinobutanoate (R01989, EC 2.1.4.1). Catalysed by glycine amidinotransferase: GATM.
4-Aminobutanoate <=> Homocarnosine. ATP + L-Histidine + 4-Aminobutanoate <=> ADP + Orthophosphate + Homocarnosine (R01991, EC 6.3.2.11). Catalysed by carnosine synthase: CARNS1 (102182385).
4-Aminobutanoate => Homocarnosine. Homocarnosine + H2O <=> 4-Aminobutanoate + L-Histidine (R01992, EC 3.4.13.18, 3.4.13.20). Catalysed by beta-Ala-His dipeptidase: CNDP1 (102180002); cytosolic nonspecific dipeptidase: CNDP2 (102189261).
Putrescine => 4-Aminobutyraldehyde. Putrescine + Oxygen + H2O <=> 4-Aminobutyraldehyde + Ammonia + Hydrogen peroxide (R01151, EC 1.4.3.22). Catalysed by diamine oxidase: AOC1 (102177774).
4-Aminobutyraldehyde => 4-Aminobutanoate. 4-Aminobutyraldehyde + NADP+ + H2O <=> 4-Aminobutanoate + NADPH + H+ (R01986, EC 1.2.1.3). Catalysed by aldehyde dehydrogenase (NAD+): ALDH16A1, ALDH2, ALDH1B1, ALDH3A2; aldehyde dehydrogenase family 9 member A1: ALDH9A1; aldehyde dehydrogenase family 7 member A1: ALDH7A1.
4-Aminobutyraldehyde => 4-Aminobutanoate. 4-Aminobutyraldehyde + NAD+ + H2O <=> 4-Aminobutanoate + NADH + H+ (R02549, EC 1.2.1.3). Catalysed by aldehyde dehydrogenase (NAD+): ALDH16A1, ALDH2, ALDH1B1, ALDH3A2; aldehyde dehydrogenase family 9 member A1: ALDH9A1; aldehyde dehydrogenase family 7 member A1: ALDH7A1.
Putrescine => N-Acetylputrescine. Acetyl-CoA + Putrescine <=> CoA + N-Acetylputrescine (R01154, EC 2.3.1.57). Catalysed by diamine N-acetyltransferase: SAT1 (100860804), SAT2 (102169129).
S-Adenosylmethioninamine + Spermidine => Spermine. S-Adenosylmethioninamine + Spermidine <=> 5'-Methylthioadenosine + Spermine (R02869, EC 2.5.1.22). Catalysed by spermine synthase: SMS (102190676).
Spermine => Spermidine. Spermine + Oxygen + H2O <=> Spermidine + 3-Aminopropanal + Hydrogen peroxide (R09076, EC 1.5.3.16). Catalysed by spermine oxidase: SMOX (102176898).
L-Glutamate 5-semialdehyde => L-Glutamate. L-Glutamate 5-semialdehyde + NAD+ + H2O <=> L-Glutamate + NADH + H+ (R00245, EC 1.2.1.88). Catalysed by 1-pyrroline-5-carboxylate dehydrogenase: ALDH4A1.
(S)-1-Pyrroline-5-carboxylate => L-Glutamate. (S)-1-Pyrroline-5-carboxylate + NAD+ + 2 H2O <=> L-Glutamate + NADH + H+ (R00707, EC 1.2.1.88). Catalysed by 1-pyrroline-5-carboxylate dehydrogenase: ALDH4A1.
L-Proline => Hydroxyproline. L-Proline + 2-Oxoglutarate + Oxygen <=> Hydroxyproline + Succinate + CO2 (R01252, EC 1.14.11.2). Catalysed by prolyl 4-hydroxylase: P4HA1 (102179448), P4HA3 (102185942), 102189116.
Hydroxyproline => L-1-Pyrroline-3-hydroxy-5-carboxylate. Hydroxyproline + Quinone <=> L-1-Pyrroline-3-hydroxy-5-carboxylate + Hydroquinone (R03295, EC 1.5.5.3). Catalysed by hydroxyproline dehydrogenase: PRODH2 (102176816).
L-1-Pyrroline-3-hydroxy-5-carboxylate => Hydroxyproline. Hydroxyproline + NAD+ <=> L-1-Pyrroline-3-hydroxy-5-carboxylate + NADH + H+ (R03291, EC 1.5.1.2). Catalysed by pyrroline-5-carboxylate reductase: PYCR2, PYCR3, PYCR1.
L-1-Pyrroline-3-hydroxy-5-carboxylate => Hydroxyproline. Hydroxyproline + NADP+ <=> L-1-Pyrroline-3-hydroxy-5-carboxylate + NADPH + H+ (R03293, EC 1.5.1.2). Catalysed by pyrroline-5-carboxylate reductase: PYCR2, PYCR3, PYCR1.
L-4-Hydroxyglutamate semialdehyde => L-erythro-4-Hydroxyglutamate. L-erythro-4-Hydroxyglutamate + NADH + H+ <=> L-4-Hydroxyglutamate semialdehyde + NAD+ + H2O (R05051, EC 1.2.1.88). Catalysed by 1-pyrroline-5-carboxylate dehydrogenase: ALDH4A1.
L-erythro-4-Hydroxyglutamate => (4R)-4-Hydroxy-2-oxoglutarate. L-erythro-4-Hydroxyglutamate + 2-Oxoglutarate <=> (4R)-4-Hydroxy-2-oxoglutarate + L-Glutamate (R05052, EC 2.6.1.1). Catalysed by aspartate aminotransferase, cytoplasmic: GOT1 (100861063), GOT1L1 (102186370); aspartate aminotransferase, mitochondrial: GOT2 (102168850).
(4R)-4-Hydroxy-2-oxoglutarate => Glyoxylate + Pyruvate. (4R)-4-Hydroxy-2-oxoglutarate <=> Pyruvate + Glyoxylate (R00471, EC 4.1.3.16). Catalysed by 4-hydroxy-2-oxoglutarate aldolase: HOGA1 (102173994).
L-1-Pyrroline-3-hydroxy-5-carboxylate => L-erythro-4-Hydroxyglutamate. L-1-Pyrroline-3-hydroxy-5-carboxylate + NAD+ + 2 H2O <=> L-erythro-4-Hydroxyglutamate + NADH + H+ (R04444, EC 1.2.1.88). Catalysed by 1-pyrroline-5-carboxylate dehydrogenase: ALDH4A1.
L-1-Pyrroline-3-hydroxy-5-carboxylate => L-erythro-4-Hydroxyglutamate. L-1-Pyrroline-3-hydroxy-5-carboxylate + NADP+ + 2 H2O <=> L-erythro-4-Hydroxyglutamate + NADPH + H+ (R04445, EC 1.2.1.88). Catalysed by 1-pyrroline-5-carboxylate dehydrogenase: ALDH4A1.
D-Proline => 1-Pyrroline-2-carboxylate. D-Proline + Oxygen <=> 1-Pyrroline-2-carboxylate + Hydrogen peroxide (R02894, EC 1.4.3.3). Catalysed by D-amino-acid oxidase: DAO (102179224).
Peptide => L-Proline. Peptide + H2O <=> L-Proline + Peptide (R00135, EC 3.4.11.5). Catalysed by cytosol aminopeptidase: LAP3 (102190033).
trans-3-Hydroxy-L-proline => 1-Pyrroline-2-carboxylate. trans-3-Hydroxy-L-proline <=> 1-Pyrroline-2-carboxylate + H2O (R04374, EC 4.2.1.77). Catalysed by trans-L-3-hydroxyproline dehydratase: L3HYPDH (102170980).

Modules complete in this genome:
Polyamine biosynthesis, arginine => ornithine => putrescine (M00134)
GABA biosynthesis, eukaryotes, putrescine => GABA (M00135)
Creatine pathway (M00047)
Proline biosynthesis, glutamate => proline (M00015)
Proline degradation, proline => glutamate (M00970)
Proline metabolism (M00972)
